Lysine biosynthesis in Acidihalobacter yilgarnensis F5

Genome GCF_001753245.1 (Gammaproteobacteria); 10 of 12 orthologous groups present.

- MetL1, Aspartate kinase (COG0527; EC 2.7.2.4): BI364_RS13365 (WP_070079176.1, 415 aa)
  L-aspartate + ATP = 4-phospho-L-aspartate + ADP
- Asd, Aspartate-semialdehyde dehydrogenase (COG0136; EC 1.2.1.11): BI364_RS05405 (WP_233279614.1, 370 aa), BI364_RS05410 (WP_267887970.1, 328 aa)
  L-aspartate 4-semialdehyde + phosphate + NADP(+) = 4-phospho-L-aspartate + NADPH + H(+)
- DapA, 4-hydroxy-tetrahydrodipicolinate synthase (COG0329; EC 4.3.3.7): BI364_RS12015 (WP_070078945.1, 299 aa)
  L-aspartate 4-semialdehyde + pyruvate = (2S,4S)-4-hydroxy-2,3,4,5-tetrahydrodipicolinate + H2O + H(+)
- DapB, 4-hydroxy-tetrahydrodipicolinate reductase (COG0289; EC 1.17.1.8): BI364_RS05700 (WP_070077910.1, 267 aa)
  (1) (S)-2,3,4,5-tetrahydrodipicolinate + NAD(+) + H2O = (2S,4S)-4-hydroxy-2,3,4,5-tetrahydrodipicolinate + NADH + H(+). (2) (S)-2,3,4,5-tetrahydrodipicolinate + NADP(+) + H2O = (2S,4S)-4-hydroxy-2,3,4,5-tetrahydrodipicolinate + NADPH + H(+)
- DapD, Tetrahydrodipicolinate N-succinyltransferase (COG2171; EC 2.3.1.117): BI364_RS10750 (WP_070078736.1, 273 aa)
  (S)-2,3,4,5-tetrahydrodipicolinate + succinyl-CoA + H2O = (S)-2-succinylamino-6-oxoheptanedioate + CoA
- AbgB, N-acetyldiaminopimelate deacetylase (COG1473; EC 3.5.1.47): BI364_RS04050 (WP_070077668.1, 389 aa)
  N-acetyl-(2S,6S)-2,6-diaminopimelate + H2O = (2S,6S)-2,6-diaminopimelate + acetate
- DapF, Diaminopimelate epimerase (COG0253; EC 5.1.1.7): BI364_RS00170 (WP_070077039.1, 278 aa)
  (2S,6S)-2,6-diaminopimelate = meso-2,6-diaminopimelate
- LysA, Diaminopimelate decarboxylase (COG0019; EC 4.1.1.20): BI364_RS00155 (WP_070077037.1, 418 aa)
  meso-2,6-diaminopimelate + H(+) = L-lysine + CO2
- ARO8, 2-aminoadipate aminotransferase (COG1167; EC 2.6.1.39): BI364_RS16605 (WP_233279543.1, 478 aa)
  L-2-aminoadipate + 2-oxoglutarate = 2-oxoadipate + L-glutamate
- LysX, LysW-2-aminoadipate ligase (COG0189; EC 6.3.2.43): BI364_RS01400 (WP_070077231.1, 316 aa), BI364_RS03075 (WP_070077506.1, 273 aa), BI364_RS04015 (WP_070077662.1, 490 aa), BI364_RS10850 (WP_070078753.1, 301 aa)
  [amino-group carrier protein]-C-terminal-L-glutamate + L-2-aminoadipate + ATP = [amino-group carrier protein]-C-terminal-N-(1,4-dicarboxybutan-1-yl)-L-glutamine + ADP + phosphate + H(+)
Not found in this genome: Lys2b (COG3320), Saccharopine reductase (COG1748)
